Organism: Methanolobus halotolerans. Proteins placed by automatic annotation (unreviewed entries).

Sub-pathway: L-glutamate 5-semialdehyde from L-glutamate
Step 1 of 2: glutamate 5-kinase (EC 2.7.2.11). Genes: proB (CUN85_09020, A0A4E0PVY8)
  L-glutamate + ATP = L-glutamyl 5-phosphate + ADP [RHEA:14877]
Step 2 of 2: glutamate-5-semialdehyde dehydrogenase (EC 1.2.1.41). Genes: proA (CUN85_09025, A0A4E0PVZ3)
  L-glutamate 5-semialdehyde + phosphate + NADP(+) = L-glutamyl 5-phosphate + NADPH + H(+) [RHEA:19541]

Sub-pathway: L-proline from L-glutamate 5-semialdehyde
Step 1 of 1: pyrroline-5-carboxylate reductase (EC 1.5.1.2). Genes: proC (CUN85_02810, A0A4E0QTK4)
  L-proline + NAD(+) = (S)-1-pyrroline-5-carboxylate + NADH + 2 H(+) [RHEA:14105]
  L-proline + NADP(+) = (S)-1-pyrroline-5-carboxylate + NADPH + 2 H(+) [RHEA:14109]

Pathway: L-proline biosynthesis (amino-acid biosynthesis) in Methanolobus halotolerans.
